# Nutrient uptake > sulfur assimilation > sulfite detoxification

Organism: Brachypodium distachyon
Source: MapMan bin assignment (PLAZA 5.0)

Nutrient uptake > sulfur assimilation > sulfite detoxification > sulfite oxidase (1):
- LOC100842572 (sulfite oxidase)

Identifier: 25.2.2
Parent bin: Nutrient uptake > sulfur assimilation
Child terms with annotated genes: Nutrient uptake > sulfur assimilation > sulfite detoxification > sulfite oxidase (1)
